# Glyoxylate and dicarboxylate metabolism - Providencia lanzhouensis
KEGG pathway plaz00630
Organism: Providencia lanzhouensis (Prokaryotes > Bacteria > Enterobacteria > Providencia)
Projected from a reference pathway through KEGG orthologs, so not all of it need apply to this organism.
Class: Metabolism > Carbohydrate metabolism

[Glyoxylate cycle (module M00012, complete in this genome)]
1) Acetyl-CoA + Oxaloacetate <=> Citrate. Citrate + CoA <=> Acetyl-CoA + H2O + Oxaloacetate (R00351, EC 2.3.3.1, 2.3.3.5). Catalysed by citrate synthase: ACIH2S_05305; 2-methylcitrate synthase: prpC (ACIH2S_13735).
2) Citrate <=> cis-Aconitate. Citrate <=> cis-Aconitate + H2O (R01325, EC 4.2.1.3). Catalysed by aconitate hydratase 2 / 2-methylisocitrate dehydratase: acnB (ACIH2S_13945); aconitate hydratase A / 2-methylisocitrate dehydratase: acnA (ACIH2S_09830).
3) cis-Aconitate <=> Isocitrate. Isocitrate <=> cis-Aconitate + H2O (R01900, EC 4.2.1.3). Catalysed by aconitate hydratase 2 / 2-methylisocitrate dehydratase: acnB; aconitate hydratase A / 2-methylisocitrate dehydratase: acnA.
4) Isocitrate => Glyoxylate. Isocitrate <=> Succinate + Glyoxylate (R00479, EC 4.1.3.1). Catalysed by isocitrate/methylisocitrate lyase: aceA (ACIH2S_01980).
5) Acetyl-CoA + Glyoxylate <=> (S)-Malate. (S)-Malate + CoA <=> Acetyl-CoA + H2O + Glyoxylate (R00472, EC 2.3.3.9). Catalysed by malate synthase: aceB (ACIH2S_01975).
6) (S)-Malate <=> Oxaloacetate. (S)-Malate + NAD+ <=> Oxaloacetate + NADH + H+ (R00342, EC 1.1.1.37). Catalysed by malate dehydrogenase: mdh (ACIH2S_17890).

[Further reactions]
  Propanoyl-CoA => (S)-Methylmalonyl-CoA. ATP + Propanoyl-CoA + HCO3- <=> ADP + Orthophosphate + (S)-Methylmalonyl-CoA (R01859, EC 6.4.1.3). Catalysed by acetyl-CoA/propionyl-CoA/long-chain acyl-CoA carboxylase, biotin carboxylase, biotin carboxyl carrier protein: ACIH2S_11795.
  2-Phosphoglycolate => Glycolate. 2-Phosphoglycolate + H2O <=> Glycolate + Orthophosphate (R01334, EC 3.1.3.18). Catalysed by phosphoglycolate phosphatase: ACIH2S_00410.
  Hydrogen peroxide => Oxygen. 2 Hydrogen peroxide <=> Oxygen + 2 H2O (R00009, EC 1.11.1.6). Catalysed by catalase: ACIH2S_12065.
  Glycine => L-Serine. 5,10-Methylenetetrahydrofolate + Glycine + H2O <=> Tetrahydrofolate + L-Serine (R00945, EC 2.1.2.1). Catalysed by glycine hydroxymethyltransferase: glyA (ACIH2S_12790).
  Hydroxypyruvate => D-Glycerate. D-Glycerate + NAD+ <=> Hydroxypyruvate + NADH + H+ (R01388, EC 1.1.1.81). Catalysed by glyoxylate/hydroxypyruvate reductase: ghrA (ACIH2S_08795).
  Hydroxypyruvate => D-Glycerate. D-Glycerate + NADP+ <=> Hydroxypyruvate + NADPH + H+ (R01392, EC 1.1.1.79, 1.1.1.81). Catalysed by glyoxylate/hydroxypyruvate reductase: ghrA.
  Glycine => Ammonia. Glycine + Tetrahydrofolate + NAD+ <=> 5,10-Methylenetetrahydrofolate + Ammonia + CO2 + NADH + H+ (R01221, EC 1.4.1.27). Catalysed by glycine cleavage system P protein (glycine dehydrogenase): gcvP (ACIH2S_13855); dihydrolipoyl dehydrogenase: lpdA (ACIH2S_13965); glycine cleavage system T protein (aminomethyltransferase): gcvT (ACIH2S_13865); glycine cleavage system H protein: gcvH (ACIH2S_13860).
  Formate <=> CO2. Formate + NAD+ <=> H+ + CO2 + NADH (R00519, EC 1.17.1.9). Catalysed by formate dehydrogenase major subunit: fdnG (ACIH2S_19300); formate dehydrogenase iron-sulfur subunit: fdxH (ACIH2S_19295); formate dehydrogenase subunit gamma: fdoI (ACIH2S_19290).
  Glycolate <=> Glyoxylate. Glycolate + NADP+ <=> Glyoxylate + NADPH + H+ (R00465, EC 1.1.1.79). Catalysed by glyoxylate/hydroxypyruvate reductase: ghrA.
  L-Glutamate => L-Glutamine. ATP + L-Glutamate + Ammonia <=> ADP + Orthophosphate + L-Glutamine (R00253, EC 6.3.1.2). Catalysed by glutamine synthetase: glnA (ACIH2S_01355).
  D-Glycerate => 2-Phospho-D-glycerate. D-Glycerate + ATP <=> 2-Phospho-D-glycerate + ADP (R08572, EC 2.7.1.165). Catalysed by glycerate 2-kinase: ACIH2S_16840.
  Acetate => Acetyl-CoA. ATP + Acetate + CoA <=> AMP + Diphosphate + Acetyl-CoA (R00235, EC 6.2.1.1). Catalysed by acetyl-CoA synthetase: acs (ACIH2S_00375).
  4-Hydroxy-2-oxoglutarate <=> Pyruvate + Glyoxylate (R00470, EC 4.1.3.42). Catalysed by 2-dehydro-3-deoxyphosphogluconate aldolase / (4S)-4-hydroxy-2-oxoglutarate aldolase: ACIH2S_01990.
  N-Formylderivatives => Formate. 10-Formyltetrahydrofolate + H2O <=> Formate + Tetrahydrofolate (R00944, EC 3.5.1.10). Catalysed by formyltetrahydrofolate deformylase: purU (ACIH2S_10040).
  meso-Tartaric acid <=> 2-Hydroxy-3-oxosuccinate. meso-Tartaric acid + NAD+ <=> 2-Hydroxy-3-oxosuccinate + NADH + H+ (R02545, EC 1.1.1.93). Catalysed by tartrate dehydrogenase/decarboxylase / D-malate dehydrogenase: ACIH2S_02925.
  (R,R)-Tartaric acid <=> 2-Hydroxy-3-oxosuccinate. (R,R)-Tartaric acid + NAD+ <=> 2-Hydroxy-3-oxosuccinate + NADH + H+ (R06180, EC 1.1.1.93). Catalysed by tartrate dehydrogenase/decarboxylase / D-malate dehydrogenase: ACIH2S_02925.

[Modules complete in this genome]
  Glyoxylate cycle (M00012)
  Glycine cleavage system (M00621)
